Dimethylallyl diphosphate biosynthesis in Vibrio maritimus

Class: Isoprenoid biosynthesis. Proteins placed by automatic annotation (unreviewed entries).

Sub-pathway: dimethylallyl diphosphate from (2E)-4-hydroxy-3-methylbutenyl diphosphate
Step 1 of 1: 4-hydroxy-3-methylbut-2-enyl diphosphate reductase (EC 1.17.7.4). Genes: ispH (JCM19235_992, A0A090RWJ1)
  isopentenyl diphosphate + 2 oxidized [2Fe-2S]-[ferredoxin] + H2O = (2E)-4-hydroxy-3-methylbut-2-enyl diphosphate + 2 reduced [2Fe-2S]-[ferredoxin] + 2 H(+) [RHEA:24488]
  dimethylallyl diphosphate + 2 oxidized [2Fe-2S]-[ferredoxin] + H2O = (2E)-4-hydroxy-3-methylbut-2-enyl diphosphate + 2 reduced [2Fe-2S]-[ferredoxin] + 2 H(+) [RHEA:24825]

Sub-pathway: dimethylallyl diphosphate from isopentenyl diphosphate
Step 1 of 1: isopentenyl-diphosphate Delta-isomerase (EC 5.3.3.2). Genes: idi (JCM19235_5833, A0A090RSS5), idi (JCM19240_2204, A0A090T2Y0)
  isopentenyl diphosphate = dimethylallyl diphosphate [RHEA:23284]
